MapMan bin: RNA processing > RNA 3'-end processing > mRNA polyadenylation > Cleavage and Polyadenylation Specificity Factor (CPSF) complex > phosphatase component Ssu72
Species: Erigeron canadensis
Database: MapMan bin assignment (PLAZA 5.0)
Identifier: 16.3.1.2.10
Parent bin: RNA processing > RNA 3'-end processing > mRNA polyadenylation > Cleavage and Polyadenylation Specificity Factor (CPSF) complex

Genes assigned to this bin (1):
- ECA238G0283
